Organism: Streptomyces spinoverrucosus. Proteins placed by automatic annotation (unreviewed entries).

Sub-pathway: heme O from protoheme
Step 1 of 1: heme o synthase (EC 2.5.1.141). Genes: ctaB (SSP24_18870, A0A4Y3VAR3)
  heme b + (2E,6E)-farnesyl diphosphate + H2O = Fe(II)-heme o + diphosphate [RHEA:28070]

Pathway: heme O biosynthesis (porphyrin-containing compound metabolism) in Streptomyces spinoverrucosus.
